Clusters of the STRING functional association network
Organism: Zea mays

Not2/Not3/Not5, and Cell differentiation family, Rcd1-like: Cl715_-2a, LOC103647171, A0A1D6F549, A0A1D6GLB0, A0A1D6KZB5, A0A1D6LSN8, Umc1463, A0A1D6P4F0, Pco062058, C0PE81_MAIZE
Not2/Not3/Not5, and CCR4-NOT transcription complex subunit 11: A0A1D6F549, A0A1D6GLB0, A0A1D6LSN8, Umc1463, C0PE81_MAIZE
Mixed, incl. CNOT4, RNA recognition motif, and CCR4-NOT transcription complex subunit 11: Rcd1L4, A0A1D6F550, LOC100285323, A0A1D6I0J5, A0A1D6NP46
Ribosomal protein L25/Gln-tRNA synthetase, N-terminal, and Leucyl-tRNA synthetase, class Ia, archaeal/eukaryotic cytosolic: LOC103647355, LOC100283555, LOC100383320, TIDP3331, K7VKI2_MAIZE
Pumilio-like repeats: A0A1D6EPD4, A0A1D6HTC9, A0A1D6I3B8, A0A1D6IUN0, A0A1D6J492, C0PCJ5_MAIZE, C0PGL0_MAIZE
Mixed, incl. Ras GTPase-activating protein-binding protein, and Mature ribosome assembly: A0A1D6DZD1, A0A1D6E1I6, A0A1D6E634, A0A1D6EBG4, Pco105214b, LOC103646774, A0A1D6ENQ8, A0A1D6F3S5, A0A1D6F8J2, A0A1D6FBH0, A0A1D6FF82, A0A1D6FHX9, Csu829, A0A1D6FZP2, A0A1D6G2X1, A0A1D6GBL2, LOC109939569, LOC103627898, A0A1D6I9D5, A0A1D6IBS5, Umc1214, A0A1D6IJX1, A0A1D6IL50, LOC103633533, A0A1D6INF4, A0A1D6J5A2, A0A1D6JSF5, LOC103639292, A0A1D6KJD6, A0A1D6L4L8, A0A1D6L6N6, A0A1D6LHT6, Pco120183, A0A1D6MLK2, A0A1D6MTF4, A0A1D6MUJ2, A0A1D6MXM0, A0A1D6N654, A0A1D6P0D2, A0A1D6PD99, LOC100382927, A0A1D6QHT8, A0A1D6QLS5, A0A1Q0Z2G0, Pco134378(355), TIDP2811, Pco108558, Cl23138_1, C0P5T3_MAIZE, C0P7S7_MAIZE, Umc1476, K7TZM5_MAIZE, K7U394_MAIZE, K7UD31_MAIZE, K7UZV2_MAIZE
Mixed, incl. Ras GTPase-activating protein-binding protein, and Pumilio homology domain: A0A1D6DZD1, A0A1D6E634, A0A1D6EBG4, Pco105214b, LOC103646774, A0A1D6ENQ8, A0A1D6F3S5, A0A1D6F8J2, A0A1D6FBH0, Csu829, A0A1D6FZP2, A0A1D6G2X1, A0A1D6GBL2, LOC109939569, LOC103627898, A0A1D6I9D5, A0A1D6IBS5, Umc1214, A0A1D6IJX1, A0A1D6IL50, LOC103633533, A0A1D6INF4, A0A1D6J5A2, A0A1D6JSF5, LOC103639292, A0A1D6KJD6, A0A1D6L4L8, A0A1D6L6N6, A0A1D6LHT6, Pco120183, A0A1D6MLK2, A0A1D6MTF4, A0A1D6MUJ2, A0A1D6MXM0, A0A1D6N654, A0A1D6P0D2, LOC100382927, A0A1D6QHT8, A0A1D6QLS5, A0A1Q0Z2G0, TIDP2811, Pco108558, Cl23138_1, C0P5T3_MAIZE, C0P7S7_MAIZE, Umc1476, K7U394_MAIZE, K7UZV2_MAIZE
Mixed, incl. Ras GTPase-activating protein-binding protein, and Cytokinin-induced F-Box protein AT3G44326-like: A0A1D6DZD1, A0A1D6E634, A0A1D6EBG4, Pco105214b, LOC103646774, A0A1D6F3S5, A0A1D6F8J2, A0A1D6FBH0, A0A1D6FZP2, LOC109939569, LOC103627898, A0A1D6I9D5, Umc1214, A0A1D6IJX1, LOC103633533, A0A1D6INF4, A0A1D6J5A2, LOC103639292, A0A1D6KJD6, A0A1D6L6N6, A0A1D6MUJ2, A0A1D6P0D2, LOC100382927, A0A1D6QHT8, Pco108558, Cl23138_1, C0P7S7_MAIZE, K7U394_MAIZE, K7UZV2_MAIZE
Ras GTPase-activating protein-binding protein, and Ubiquitin carboxyl-terminal hydrolase: A0A1D6E634, Pco105214b, A0A1D6F3S5, A0A1D6F8J2, A0A1D6FZP2, A0A1D6I9D5, Umc1214, A0A1D6IJX1, LOC103633533, A0A1D6J5A2, LOC103639292, A0A1D6KJD6, A0A1D6P0D2, LOC100382927, Pco108558, C0P7S7_MAIZE
Ras GTPase-activating protein-binding protein, and Ubiquitin carboxyl-terminal hydrolase: A0A1D6E634, Pco105214b, A0A1D6F3S5, Umc1214, A0A1D6IJX1, LOC103633533, A0A1D6J5A2, LOC103639292, A0A1D6P0D2, LOC100382927, Pco108558
Ras GTPase-activating protein-binding protein, and Ubiquitin carboxyl-terminal hydrolase: A0A1D6E634, Pco105214b, A0A1D6F3S5, Umc1214, LOC103633533, A0A1D6J5A2
Cytokinin-induced F-Box protein AT3G44326-like, and Nucleic acid binding NABP: A0A1D6DZD1, A0A1D6EBG4, LOC103646774, LOC109939569, LOC103627898, A0A1D6MUJ2, A0A1D6QHT8, Cl23138_1, K7U394_MAIZE, K7UZV2_MAIZE
Mixed, incl. Nucleic acid binding NABP, and Proton-transporting ATP synthase complex assembly: A0A1D6ENQ8, Csu829, A0A1D6G2X1, A0A1D6GBL2, A0A1D6IBS5, A0A1D6IL50, A0A1D6JSF5, A0A1D6LHT6, A0A1D6MLK2, A0A1D6MTF4, A0A1D6MXM0, A0A1D6N654, A0A1D6QLS5, A0A1Q0Z2G0, TIDP2811, C0P5T3_MAIZE, Umc1476
Mixed, incl. Proton-transporting ATP synthase complex assembly, and Ubiquinol-cytochrome c chaperone: A0A1D6G2X1, A0A1D6GBL2, A0A1D6IBS5, A0A1D6IL50, A0A1D6LHT6, A0A1D6MTF4, A0A1D6MXM0, A0A1D6N654, TIDP2811, C0P5T3_MAIZE, Umc1476
Mixed, incl. Proton-transporting ATP synthase complex assembly, and Ubiquinol-cytochrome c chaperone: A0A1D6GBL2, A0A1D6IBS5, A0A1D6IL50, A0A1D6N654, TIDP2811, C0P5T3_MAIZE
Toxin activity, and Mature ribosome assembly: A0A1D6E1I6, A0A1D6FF82, A0A1D6FHX9, A0A1D6PD99, Pco134378(355), K7TZM5_MAIZE, K7UD31_MAIZE
Mixed, incl. Regulation of viral process, and 3-UTR-mediated mRNA destabilization: A0A1D6FBH1, A0A1D6H1A3, A0A1D6HPW4, A0A1D6JN17, Pco145474, A0A1D6PXT6, Pco081025, Pco091750(242), C0P6Q4_MAIZE, K7TS17_MAIZE
Regulation of viral process, and Lupus La protein: A0A1D6FBH1, A0A1D6JN17, Pco081025, Pco091750(242), C0P6Q4_MAIZE
Mixed, incl. Protein of unknown function (DUF502), and Myosin S1 fragment, N-terminal: A0A1D6FPM5, A0A1D6GMR9, LOC103626123, LOC100381531, A0A1D6IXL0, A0A1D6M5H6, A0A1D6N1C8, A0A1D6N6B6, Myo1, B4F8K8_MAIZE, GLK47
Protein of unknown function (DUF502), and PABP, RNA recognition motif 1: A0A1D6FPM5, LOC100381531, A0A1D6IXL0, A0A1D6M5H6, A0A1D6N6B6
Mixed, incl. Myosin S1 fragment, N-terminal, and Response to symbiotic bacterium: A0A1D6GMR9, LOC103626123, A0A1D6N1C8, Myo1, GLK47
Mixed, incl. AtDRB-like, second double-stranded RNA binding domain, plant, and Galactosylgalactosylxylosylprotein 3-beta-glucuronosyltransferase activity: LOC103647752, Pglcat8, A0A1D6I348, LOC103629620, LOC103650263, B4FTK8_MAIZE, B4G062_MAIZE, B6SGY5_MAIZE, B6SRS7_MAIZE, B6T9F8_MAIZE, C4J0G4_MAIZE, C4JBX9_MAIZE, K7VZ07_MAIZE
AtDRB-like, second double-stranded RNA binding domain, plant, and Ribonuclease III family: B4G062_MAIZE, B6SGY5_MAIZE, B6SRS7_MAIZE, B6T9F8_MAIZE, C4JBX9_MAIZE
Mixed, incl. YTH domain, and Alpha-ketoglutarate-dependent dioxygenase AlkB-like superfamily: A0A1D6DVL8, A0A1D6FN47, A0A1D6FU85, LOC100274006, A0A1D6GNU0, LOC103627749, A0A1D6HT66, A0A1D6I3T4, LOC109942741, Umc2224, A0A1D6JS95, A0A1D6KMU0, A0A1D6KRP4, A0A1D6KS69, A0A1D6KUW3, A0A1D6KWN0, A0A1D6KXS0, A0A1D6LPN1, A0A1D6M3U4, A0A1D6NFS5, A0A1D6NVU9, A0A1D6NYV0, A0A1D6PK72, A0A1D6PL32, A0A1D6PSY1, A0A1D6PTZ6, A0A1D6QA82, A0A1D6QTC5, A0A1Q0YC58, B4FBI4_MAIZE, B4FGU4_MAIZE, B4FTR4_MAIZE, B6SVX1_MAIZE, B6T2N7_MAIZE, Si707030f05, C0PCN6_MAIZE, Si687085b03, K7UED0_MAIZE
Alpha-ketoglutarate-dependent dioxygenase AlkB-like superfamily, and mRNA methylation: A0A1D6FN47, LOC100274006, A0A1D6GNU0, LOC103627749, LOC109942741, A0A1D6JS95, A0A1D6KS69, A0A1D6KUW3, A0A1D6LPN1, A0A1D6M3U4, A0A1D6NYV0, A0A1D6PSY1, A0A1D6QTC5, A0A1Q0YC58, B4FGU4_MAIZE, B4FTR4_MAIZE, B6SVX1_MAIZE, B6T2N7_MAIZE
mRNA methylation, and CPSF complex subunit CPSF4-like: LOC100274006, A0A1D6GNU0, LOC109942741, A0A1D6JS95, A0A1D6KS69, A0A1D6LPN1, A0A1D6M3U4, A0A1D6QTC5, B4FGU4_MAIZE, B6SVX1_MAIZE
mRNA editing complex, and CPSF complex subunit CPSF4-like: LOC100274006, LOC109942741, A0A1D6LPN1, B4FGU4_MAIZE, B6SVX1_MAIZE
Oxidative RNA demethylation, and 2OG-Fe(II) oxygenase superfamily: LOC103627749, A0A1D6KUW3, A0A1D6PSY1, A0A1Q0YC58, B6T2N7_MAIZE
YTH domain, and Histone demethylase JHDM2-like: A0A1D6DVL8, A0A1D6FU85, A0A1D6I3T4, Umc2224, A0A1D6KRP4, A0A1D6KWN0, A0A1D6NFS5, A0A1D6PK72, A0A1D6PL32, A0A1D6QA82, B4FBI4_MAIZE, Si707030f05, C0PCN6_MAIZE, Si687085b03, K7UED0_MAIZE
YTH domain: A0A1D6DVL8, A0A1D6FU85, A0A1D6I3T4, A0A1D6KRP4, A0A1D6NFS5, B4FBI4_MAIZE, Si707030f05, C0PCN6_MAIZE, Si687085b03, K7UED0_MAIZE
YTH domain: A0A1D6DVL8, A0A1D6FU85, A0A1D6KRP4, A0A1D6NFS5, K7UED0_MAIZE
Histone demethylase JHDM2-like, and YTH domain: Umc2224, A0A1D6KWN0, A0A1D6PK72, A0A1D6PL32, A0A1D6QA82
Mixed, incl. TRAMP complex, and YTH domain: LOC100275262, A0A1D6DVT0, A0A1D6E4V9, LOC100501426, A0A1D6F4E6, LOC100274278, A0A1D6FGN4, A0A1D6FU86, A0A1D6G7X6, A0A1D6GBG2, A0A1D6IMX8, A0A1D6K282, A0A1D6KDK3, LOC103644140, A0A1D6LPX6, A0A1D6M3H7, LOC103651371, A0A1D6NQQ5, A0A1D6P453, A0A1D6P6Q8, A0A1D6Q3B8, A0A1D6Q7I3, A0A1D6QGJ2, A0A1D6QGJ6, C4JAJ6_MAIZE, K7V3Q2_MAIZE, K7VKN2_MAIZE
Mixed, incl. TRAMP complex, and GRF zinc finger: LOC100275262, A0A1D6DVT0, A0A1D6E4V9, A0A1D6F4E6, LOC100274278, A0A1D6G7X6, A0A1D6IMX8, A0A1D6K282, LOC103644140, A0A1D6NQQ5, A0A1D6Q7I3, A0A1D6QGJ2, A0A1D6QGJ6, K7V3Q2_MAIZE
TRAMP complex, and GRF zinc finger: A0A1D6DVT0, A0A1D6F4E6, A0A1D6G7X6, A0A1D6IMX8, LOC103644140, A0A1D6NQQ5, A0A1D6QGJ2, K7V3Q2_MAIZE
Mixed, incl. Nucleotidyltransferase Trf4-like, and YTH domain: LOC100501426, A0A1D6GBG2, A0A1D6KDK3, A0A1D6LPX6, A0A1D6M3H7, LOC103651371, A0A1D6P453, A0A1D6P6Q8, A0A1D6Q3B8, C4JAJ6_MAIZE, K7VKN2_MAIZE
Nucleotidyltransferase Trf4-like, and Zinc finger: LOC100501426, A0A1D6KDK3, A0A1D6LPX6, LOC103651371, A0A1D6P453, C4JAJ6_MAIZE
Mixed, incl. RNA-binding protein ZFP36-like, and 14-3-3 protein, conserved site: LOC100281578, LOC103645936, LOC109944048, A0A1D6EU89, A0A1D6FBZ0, A0A1D6FNB6, Pco105453, A0A1D6GNR5, LOC103626542, A0A1D6HSR2, A0A1D6HYA3, A0A1D6ITR1, A0A1D6JH14, A0A1D6JH19, A0A1D6K022, A0A1D6KB94, LOC111590608, A0A1D6KPV2, LOC109939390, Cl7681_1a, LOC100216738, A0A1D6LLA1, A0A1D6M7S0, A0A1D6MD05, LOC100282019, A0A1D6MEZ6, A0A1D6MJU8, A0A1D6NBM0, A0A1D6NHL1, A0A1D6NMC0, LOC118476777, A0A1D6NUR9, A0A1D6NZI7, A0A1D6NZU5, A0A1D6QK06, Pco111635, B4FAX8_MAIZE, B4FCG2_MAIZE, B4FU05_MAIZE, B4FUC4_MAIZE, B4FV61_MAIZE, B4FWJ8_MAIZE, Umc2515, B6T886_MAIZE, B6TEK2_MAIZE, Umc1162, B6UIH6_MAIZE, B7ZYR3_MAIZE, K7UAX3_MAIZE
Mixed, incl. 14-3-3 protein, conserved site, and DREPP family: LOC100281578, LOC103645936, A0A1D6EU89, A0A1D6FBZ0, A0A1D6GNR5, LOC103626542, A0A1D6HSR2, A0A1D6ITR1, A0A1D6JH14, A0A1D6JH19, A0A1D6KB94, LOC111590608, A0A1D6KPV2, LOC109939390, Cl7681_1a, A0A1D6LLA1, A0A1D6M7S0, A0A1D6MD05, A0A1D6MEZ6, A0A1D6MJU8, A0A1D6NBM0, LOC118476777, A0A1D6NUR9, A0A1D6NZI7, A0A1D6NZU5, A0A1D6QK06, Pco111635, B4FU05_MAIZE, B4FUC4_MAIZE, B4FV61_MAIZE, B4FWJ8_MAIZE, Umc2515, B6TEK2_MAIZE, Umc1162, B6UIH6_MAIZE, K7UAX3_MAIZE
Mixed, incl. DREPP family, and 14-3-3 protein, conserved site: LOC100281578, A0A1D6EU89, A0A1D6FBZ0, A0A1D6GNR5, LOC103626542, A0A1D6HSR2, A0A1D6ITR1, A0A1D6JH14, A0A1D6JH19, A0A1D6KB94, A0A1D6KPV2, LOC109939390, A0A1D6LLA1, A0A1D6M7S0, A0A1D6MD05, A0A1D6MEZ6, A0A1D6NBM0, LOC118476777, A0A1D6NZI7, A0A1D6NZU5, Pco111635, B4FU05_MAIZE, B4FUC4_MAIZE, B4FV61_MAIZE, B4FWJ8_MAIZE, Umc2515, B6TEK2_MAIZE, Umc1162, B6UIH6_MAIZE
